Pathway: Glutathione metabolism - Acetomicrobium mobile
KEGG pathway amo00480
Organism: Acetomicrobium mobile (Prokaryotes > Bacteria > Synergistota > Acetomicrobium)
Genes are placed on KEGG's reference pathway by orthology. The organism may not use every step.
Class: Metabolism > Metabolism of other amino acids

[Reactions]
5-Oxoproline => L-Glutamate. ATP + 5-Oxoproline + 2 H2O <=> ADP + Orthophosphate + L-Glutamate (R00251, EC 3.5.2.9). Catalysed by 5-oxoprolinase (ATP-hydrolysing) subunit A: Anamo_1813.
Glutathione => Cys-Gly + L-Glutamate. Glutathione + H2O <=> Cys-Gly + L-Glutamate (R00494, EC 3.4.19.13). Catalysed by gamma-glutamyltranspeptidase / glutathione hydrolase: Anamo_1404.
Cys-Gly => Glycine + L-Cysteine. Cys-Gly + H2O <=> L-Cysteine + Glycine (R00899, EC 3.4.11.1). Catalysed by leucyl aminopeptidase: Anamo_0015.
Glutathione + L-Amino acid => (5-L-Glutamyl)-L-amino acid + Cys-Gly. Glutathione + L-Amino acid <=> Cys-Gly + (5-L-Glutamyl)-L-amino acid (R01262, EC 2.3.2.2). Catalysed by gamma-glutamyltranspeptidase / glutathione hydrolase: Anamo_1404.
R-S-Glutathione => R-S-Cysteinylglycine + L-Glutamate. R-S-Glutathione + H2O <=> R-S-Cysteinylglycine + L-Glutamate (R03916, EC 2.3.2.2). Catalysed by gamma-glutamyltranspeptidase / glutathione hydrolase: Anamo_1404.
R-S-Cysteinylglycine => S-Substituted L-cysteine + Glycine. R-S-Cysteinylglycine + H2O <=> S-Substituted L-cysteine + Glycine (R04951, EC 3.4.11.1). Catalysed by leucyl aminopeptidase: Anamo_0015.
Putrescine => Spermidine. S-Adenosylmethioninamine + Putrescine <=> 5'-Methylthioadenosine + Spermidine (R01920, EC 2.5.1.16). Catalysed by spermidine synthase: Anamo_0693.
Cadaverine => Aminopropylcadaverine. S-Adenosylmethioninamine + Cadaverine <=> 5'-Methylthioadenosine + Aminopropylcadaverine (R08359, EC 2.5.1.16). Catalysed by spermidine synthase: Anamo_0693.
